Biotin biosynthesis in Massilia violaceinigra

Class: Cofactor biosynthesis. Proteins placed by automatic annotation (unreviewed entries).

Sub-pathway: 7,8-diaminononanoate from 8-amino-7-oxononanoate (SAM route)
Step 1 of 1: adenosylmethionine--8-amino-7-oxononanoate transaminase (EC 2.6.1.62). Genes: bioA (CR152_01310, A0A2D2DEA2)
  (8S)-8-amino-7-oxononanoate + S-adenosyl-L-methionine = S-adenosyl-4-methylsulfanyl-2-oxobutanoate + (7R,8S)-7,8-diammoniononanoate [RHEA:16861]

Sub-pathway: biotin from 7,8-diaminononanoate
Step 1 of 2: dethiobiotin synthase (EC 6.3.3.3). Genes: bioD (CR152_01320, A0A2D2DE82)
  (7R,8S)-7,8-diammoniononanoate + CO2 + ATP = (4R,5S)-dethiobiotin + ADP + phosphate + 3 H(+) [RHEA:15805]
Step 2 of 2: biotin synthase (EC 2.8.1.6). Genes: bioB (CR152_01325, A0A2D2DE96)
  (4R,5S)-dethiobiotin + (sulfur carrier)-SH + 2 reduced [2Fe-2S]-[ferredoxin] + 2 S-adenosyl-L-methionine = (sulfur carrier)-H + biotin + 2 5'-deoxyadenosine + 2 L-methionine + 2 oxidized [2Fe-2S]-[ferredoxin] [RHEA:22060]

Not placed at a step:
Member: malonyl-[acyl-carrier protein] O-methyltransferase (EC 2.1.1.197). Genes: bioC (CR152_07770, A0A2D2DHG2)
  malonyl-[ACP] + S-adenosyl-L-methionine = malonyl-[ACP] methyl ester + S-adenosyl-L-homocysteine [RHEA:17105]
Member: 8-amino-7-oxononanoate synthase (EC 2.3.1.47). Genes: bioF (CR152_01315, A0A2D2DE84)
  6-carboxyhexanoyl-[ACP] + L-alanine + H(+) = (8S)-8-amino-7-oxononanoate + holo-[ACP] + CO2 [RHEA:42288]
